MapMan bin: Solute transport > carrier-mediated transport > MFS superfamily > OCT family > organic cation transporter (OCT)
Species: Solanum lycopersicum
Database: MapMan bin assignment (MapMan store resource 539)
Identifier: 24.2.2.3.2
Parent bin: Solute transport > carrier-mediated transport > MFS superfamily > OCT family

Genes assigned to this bin (7):
LOC101254595, LOC101260560, LOC101262327, LOC101263829, LOC101265254, Solyc07g063930, Solyc12g017380
